# Ribosome - Luteolibacter luteus
KEGG pathway luo03010
Organism: Luteolibacter luteus (Prokaryotes > Bacteria > Verrucomicrobiota > Luteolibacter)
Derived from the reference map by orthology, which does not show that the pathway is active here.
Class: Genetic Information Processing > Translation

[Genes]
* HHL09_10880: 30S ribosomal protein S1 [K02945]
* rpsB (HHL09_06545): 30S ribosomal protein S2 [K02967]
* rpsC (HHL09_09690): 30S ribosomal protein S3 [K02982]
* rpsD (HHL09_01005): 30S ribosomal protein S4 [K02986]
* rpsE (HHL09_09640): 30S ribosomal protein S5 [K02988]
* rpsF (HHL09_14755): 30S ribosomal protein S6 [K02990]
* rpsG (HHL09_09740): 30S ribosomal protein S7 [K02992]
* rpsH (HHL09_09655): 30S ribosomal protein S8 [K02994]
* rpsI (HHL09_18025): 30S ribosomal protein S9 [K02996]
* rpsJ (HHL09_09730): 30S ribosomal protein S10 [K02946]
* rpsK (HHL09_01010): 30S ribosomal protein S11 [K02948]
* HHL09_09745: 30S ribosomal protein S12 [K02950]
* rpsM (HHL09_01015): 30S ribosomal protein S13 [K02952]
* rpsN (HHL09_05020): 30S ribosomal protein S14 [K02954]
* rpsO (HHL09_20805): 30S ribosomal protein S15 [K02956]
* rpsP (HHL09_02825): 30S ribosomal protein S16 [K02959]
* rpsQ (HHL09_09675): 30S ribosomal protein S17 [K02961]
* rpsR (HHL09_01710): 30S ribosomal protein S18 [K02963]
* rpsS (HHL09_09705): 30S ribosomal protein S19 [K02965]
* rpsT (HHL09_17390): 30S ribosomal protein S20 [K02968]
* rpsU (HHL09_16870): 30S ribosomal protein S21 [K02970]
* HHL09_17630: 50S ribosomal protein L1 [K02863]
* rplB (HHL09_09710): 50S ribosomal protein L2 [K02886]
* rplC (HHL09_09725): 50S ribosomal protein L3 [K02906]
* rplD (HHL09_09720): 50S ribosomal protein L4 [K02926]
* rplE (HHL09_09660): 50S ribosomal protein L5 [K02931]
* rplF (HHL09_09650): 50S ribosomal protein L6 [K02933]
* rplL (HHL09_17640): 50S ribosomal protein L7/L12 [K02935]
* HHL09_22630: 50S ribosomal protein L9 [K02939]
* HHL09_17635: 50S ribosomal protein L10 [K02864]
* rplK (HHL09_17625): 50S ribosomal protein L11 [K02867]
* rplM (HHL09_18030): 50S ribosomal protein L13 [K02871]
* rplN (HHL09_09670): 50S ribosomal protein L14 [K02874]
* rplO (HHL09_09635): 50S ribosomal protein L15 [K02876]
* rplP (HHL09_09685): 50S ribosomal protein L16 [K02878]
* rplQ (HHL09_04390): 50S ribosomal protein L17 [K02879]
* rplR (HHL09_09645): 50S ribosomal protein L18 [K02881]
* rplS (HHL09_21160): 50S ribosomal protein L19 [K02884]
* rplT (HHL09_17445): 50S ribosomal protein L20 [K02887]
* rplU (HHL09_11940): 50S ribosomal protein L21 [K02888]
* rplV (HHL09_09695): 50S ribosomal protein L22 [K02890]
* rplW (HHL09_09715): 50S ribosomal protein L23 [K02892]
* HHL09_09665: 50S ribosomal protein L24 [K02895]
* HHL09_14745: 50S ribosomal protein L25 [K02897]
* rpmA (HHL09_11935): 50S ribosomal protein L27 [K02899]
* HHL09_08445: 50S ribosomal protein L28 [K02902]
* rpmC (HHL09_09680): 50S ribosomal protein L29 [K02904]
* HHL09_11060: type B 50S ribosomal protein L31 [K02909]
* rpmF (HHL09_02035): 50S ribosomal protein L32 [K02911]
* rpmG (HHL09_01715): 50S ribosomal protein L33 [K02913]
* rpmH (HHL09_07410): 50S ribosomal protein L34 [K02914]
* rpmI (HHL09_17450): 50S ribosomal protein L35 [K02916]
* rpmJ (HHL09_19480): 50S ribosomal protein L36 [K02919]
* HHL09_15715: 23S ribosomal RNA [K01980]
* rrf (HHL09_15720): 5S ribosomal RNA [K01985]
